phaeogem Fistulifera solaris: 2-carboxy-1,4-naphthoquinol biosynthesis
Organism: Fistulifera solaris
6 reactions and 6 genes.

reaction | equation | compartment | EC | gene rule | PMID
isochorismate synthase / 2-succinyl-5-enolpyruvyl-6-hydroxy-3-cyclohexene-1- carboxylate synthase / 2-succinyl-6-hydroxy-2,4-cyclohexadiene-1-carboxylate synthase / O-succinylbenzoate synthase | chorismate <-> isochorismate | cytosol | - | FisN_10Lh338 and FisN_10Hh338 | -
isochorismate synthase / 2-succinyl-5-enolpyruvyl-6-hydroxy-3-cyclohexene-1- carboxylate synthase / 2-succinyl-6-hydroxy-2,4-cyclohexadiene-1-carboxylate synthase / O-succinylbenzoate synthase | H+ + isochorismate + 2-oxoglutarate -> 2-succinyl-5-enolpyruvoyl-6-hydroxy-3-cyclohexene-1-carboxylate + CO2 | cytosol | - | FisN_10Lh338 and FisN_10Hh338 | -
isochorismate synthase / 2-succinyl-5-enolpyruvyl-6-hydroxy-3-cyclohexene-1- carboxylate synthase / 2-succinyl-6-hydroxy-2,4-cyclohexadiene-1-carboxylate synthase / O-succinylbenzoate synthase | 2-succinyl-5-enolpyruvoyl-6-hydroxy-3-cyclohexene-1-carboxylate -> (1R,6R)-6-hydroxy-2-succinylcyclohexa-2,4-diene-1-carboxylate + pyruvate | cytosol | - | FisN_10Lh338 and FisN_10Hh338 | -
isochorismate synthase / 2-succinyl-5-enolpyruvyl-6-hydroxy-3-cyclohexene-1- carboxylate synthase / 2-succinyl-6-hydroxy-2,4-cyclohexadiene-1-carboxylate synthase / O-succinylbenzoate synthase | (1R,6R)-6-hydroxy-2-succinylcyclohexa-2,4-diene-1-carboxylate -> 2-succinylbenzoate + H2O | cytosol | - | FisN_10Lh338 and FisN_10Hh338 | -
acyl-activating enzyme 14 | 2-succinylbenzoate + coenzyme A + ATP -> 4-(2'-carboxyphenyl)-4-oxobutyryl-CoA + AMP + diphosphate | cytosol | - | FisN_9Hh213 and FisN_9Lh213 | -
naphthoate synthase | H+ + 4-(2'-carboxyphenyl)-4-oxobutyryl-CoA -> 1,4-dihydroxy-2-naphthoyl-CoA + H2O | cytosol | - | FisN_2Lh480 and FisN_2HuN04 | -